Pentose phosphate pathway in Candidatus Nitrosotenuis cloacae

Class: Carbohydrate degradation. Proteins placed by automatic annotation (unreviewed entries).

Sub-pathway: D-ribose 5-phosphate from D-ribulose 5-phosphate (non-oxidative stage)
Step 1 of 1: ribose-5-phosphate isomerase (EC 5.3.1.6). Genes: rpiA (SU86_007765, A0A3G1B5Y1)
  aldehydo-D-ribose 5-phosphate = D-ribulose 5-phosphate [RHEA:14657]

Sub-pathway: D-glyceraldehyde 3-phosphate and beta-D-fructose 6-phosphate from D-ribose 5-phosphate and D-xylulose 5-phosphate (non-oxidative stage)
Step 2 of 3: transaldolase (EC 2.2.1.2). Genes: tal (SU86_008220, A0A3G1B5M6)
  D-sedoheptulose 7-phosphate + D-glyceraldehyde 3-phosphate = D-erythrose 4-phosphate + beta-D-fructose 6-phosphate [RHEA:17053]
